IMP biosynthesis via salvage pathway in Streptomyces eurocidicus

Class: Purine metabolism. Proteins placed by automatic annotation (unreviewed entries).

Sub-pathway: IMP from hypoxanthine
Step 1 of 1: hypoxanthine phosphoribosyltransferase (EC 2.4.2.8). Genes: AF335_10875 (A0A2N8NYT6)
  IMP + diphosphate = hypoxanthine + 5-phospho-alpha-D-ribose 1-diphosphate [RHEA:17973]
  GMP + diphosphate = guanine + 5-phospho-alpha-D-ribose 1-diphosphate [RHEA:25424]
